Organism: Oryza sativa Japonica Group
Source: MapMan bin assignment (MapMan store resource 541)

Genes assigned to this bin (1):
- LOC4341980 (protein APEM9)

MapMan bin: Protein translocation > peroxisome > importomer translocation system > receptor export system > PEX1-PEX6 membrane anchor component PEX26
Identifier: 23.4.1.5.2
Parent bin: Protein translocation > peroxisome > importomer translocation system > receptor export system
